Fatty acid synthesis in Spirochaeta cellobiosiphila DSM 17781
Subsystem of EMBL GEMs Spirochaeta cellobiosiphila DSM 17781, a genome-scale metabolic model of Spirochaeta cellobiosiphila DSM 17781. It holds 3 reactions and 2 genes.
The model file names no subsystems; reactions are grouped by the subsystem or pathway that their identifiers have in BiGG, VMH, KEGG or MetaCyc, so a group may be only a fragment of its pathway.

1. B-ketoacyl synthetase (octadecanoate) (KAS13), EC 2.3.1.41
   Acetyl-CoA + 23 H+ + 8 Malonyl-CoA + 16 Nicotinamide adenine dinucleotide phosphate - reduced -> 8 CO2 + 9 Coenzyme A + 7 H2O + 16 Nicotinamide adenine dinucleotide phosphate + Octadecanoate (n-C18:0)  (cytosol)
   Genes: WP_028972935.1 and WP_028975105.1

2. B-ketoacyl synthetase (n-C18:1) (KAS17)
   Acetyl-CoA + 22 H+ + 8 Malonyl-CoA + 15 Nicotinamide adenine dinucleotide phosphate - reduced -> 8 CO2 + 9 Coenzyme A + 7 H2O + 15 Nicotinamide adenine dinucleotide phosphate + Octadecenoate (n-C18:1)  (cytosol)
   Genes: WP_028972935.1 and WP_028975105.1

3. B-ketoacyl synthetase (n-C16:1) (KAS7)
   Acetyl-CoA + 19 H+ + 7 Malonyl-CoA + 13 Nicotinamide adenine dinucleotide phosphate - reduced -> 7 CO2 + 8 Coenzyme A + 6 H2O + Hexadecenoate (n-C16:1) + 13 Nicotinamide adenine dinucleotide phosphate  (cytosol)
   Genes: WP_028972935.1 and WP_028975105.1